# Galactose metabolism - Arthrobacter citreus
KEGG pathway acit00052
Organism: Arthrobacter citreus (Prokaryotes > Bacteria > Actinomycetota > Arthrobacter)
Genes are placed on KEGG's reference pathway by orthology. The organism may not use every step.
Class: Metabolism > Carbohydrate metabolism

[Galactose degradation, Leloir pathway, galactose => alpha-D-glucose-1P (module M00632, partly present)]
Step 1: D-Galactose <=> alpha-D-Galactose (R10619, EC 5.1.3.3). Catalysed by aldose 1-epimerase: HPK19_17525.
Step 2: alpha-D-Galactose => alpha-D-Galactose 1-phosphate. Reaction R01092. No gene is listed for this step.
Step 3: alpha-D-Galactose 1-phosphate + UDP-glucose <=> UDP-alpha-D-galactose + D-Glucose 1-phosphate. Reaction R00955. No gene is listed for this step.
Step 4: UDP-alpha-D-galactose <=> UDP-glucose. UDP-glucose <=> UDP-alpha-D-galactose (R00291, EC 5.1.3.2). Catalysed by UDP-glucose 4-epimerase: HPK19_05665, galE (HPK19_20730), galE (HPK19_20735), galE (HPK19_20960).

[Further reactions]
* D-Galactonate => 2-Dehydro-3-deoxy-D-galactonate. D-Galactonate <=> 2-Dehydro-3-deoxy-D-galactonate + H2O (R03033, EC 4.2.1.6). Catalysed by galactonate dehydratase: dgoD (HPK19_00535).
* D-Tagatose 6-phosphate <=> D-Tagatose 1,6-bisphosphate. D-Tagatose 6-phosphate + ATP <=> D-Tagatose 1,6-bisphosphate + ADP (R03236, EC 2.7.1.11, 2.7.1.144). Catalysed by 6-phosphofructokinase 1: pfkA (HPK19_22765); tagatose 6-phosphate kinase: HPK19_17610.
* D-Tagatose 1,6-bisphosphate <=> Glycerone phosphate + D-Glyceraldehyde 3-phosphate (R01069, EC 4.1.2.40). Catalysed by tagatose 1,6-diphosphate aldolase GatY/KbaY: gatY (HPK19_17615).
* D-Tagatose 6-phosphate <=> D-Tagatose 1,6-bisphosphate. CTP + D-Tagatose 6-phosphate <=> CDP + D-Tagatose 1,6-bisphosphate (R03237, EC 2.7.1.11). Catalysed by 6-phosphofructokinase 1: pfkA.
* D-Tagatose 6-phosphate <=> D-Tagatose 1,6-bisphosphate. UTP + D-Tagatose 6-phosphate <=> UDP + D-Tagatose 1,6-bisphosphate (R03238, EC 2.7.1.11). Catalysed by 6-phosphofructokinase 1: pfkA.
* D-Tagatose 6-phosphate <=> D-Tagatose 1,6-bisphosphate. ITP + D-Tagatose 6-phosphate <=> IDP + D-Tagatose 1,6-bisphosphate (R03239, EC 2.7.1.11). Catalysed by 6-phosphofructokinase 1: pfkA.
* D-Galactose <=> D-Tagatose (R13545, EC 5.3.1.4). Catalysed by L-arabinose isomerase: araA (HPK19_08090).
* alpha-D-Glucose <=> alpha-D-Glucose 6-phosphate. ATP + alpha-D-Glucose <=> ADP + alpha-D-Glucose 6-phosphate (R01786, EC 2.7.1.2). Catalysed by glucokinase: HPK19_01330, HPK19_17605.
* alpha-D-Galactosyl-(1->3)-1D-myo-inositol <=> D-Galactose + myo-Inositol. alpha-D-Galactosyl-(1->3)-1D-myo-inositol + H2O <=> myo-Inositol + D-Galactose (R01194, EC 3.2.1.22). Catalysed by alpha-galactosidase: HPK19_08035, HPK19_08105.
* Raffinose => Sucrose. Raffinose + H2O <=> D-Galactose + Sucrose (R01103, EC 3.2.1.22). Catalysed by alpha-galactosidase: HPK19_08035, HPK19_08105.
* Sucrose => D-Glucose + D-Fructose. Sucrose + H2O <=> D-Fructose + D-Glucose (R00801, EC 3.2.1.20). Catalysed by alpha-glucosidase: HPK19_13670.
* Melibiose => D-Galactose + D-Glucose. Melibiose + H2O <=> D-Galactose + D-Glucose (R01101, EC 3.2.1.22). Catalysed by alpha-galactosidase: HPK19_08035, HPK19_08105.
* Stachyose => D-Galactose + Raffinose. Stachyose + H2O <=> Raffinose + D-Galactose (R03634, EC 3.2.1.22). Catalysed by alpha-galactosidase: HPK19_08035, HPK19_08105.
* D-Gal alpha 1->6D-Gal alpha 1->6D-Glucose => Melibiose + D-Galactose. D-Gal alpha 1->6D-Gal alpha 1->6D-Glucose + H2O <=> D-Galactose + Melibiose (R05549, EC 3.2.1.22). Catalysed by alpha-galactosidase: HPK19_08035, HPK19_08105.
* D-Glucose 1-phosphate <=> UDP-glucose. UTP + D-Glucose 1-phosphate <=> Diphosphate + UDP-glucose (R00289, EC 2.7.7.9). Catalysed by UTP--glucose-1-phosphate uridylyltransferase: galU (HPK19_10955), galU (HPK19_20625), galU (HPK19_20790), galU (HPK19_20955).
* D-Glucose 1-phosphate <=> alpha-D-Glucose 6-phosphate (R00959, EC 5.4.2.2). Catalysed by phosphoglucomutase: HPK19_13620.
* 3-beta-D-Galactosyl-sn-glycerol <=> Glycerol + D-Galactose. 3-beta-D-Galactosyl-sn-glycerol + H2O <=> D-Galactose + Glycerol (R01104, EC 3.2.1.22). Catalysed by alpha-galactosidase: HPK19_08035, HPK19_08105.
* Epimelibiose <=> D-Mannose + D-Galactose. Epimelibiose + H2O <=> D-Mannose + D-Galactose (R01329, EC 3.2.1.22). Catalysed by alpha-galactosidase: HPK19_08035, HPK19_08105.
* Melibiitol <=> D-Sorbitol + D-Galactose. Melibiitol + H2O <=> D-Sorbitol + D-Galactose (R02926, EC 3.2.1.22). Catalysed by alpha-galactosidase: HPK19_08035, HPK19_08105.
* D-Galactosamine 6-phosphate => D-Tagatose 6-phosphate. D-Galactosamine 6-phosphate + H2O <=> D-Tagatose 6-phosphate + Ammonia (R08365, EC 3.5.99.-). Catalysed by D-galactosamine 6-phosphate deaminase/isomerase: HPK19_17620.
